Target: Mcu
Organism: Rattus norvegicus (translated from human by orthology)
Evidence: text mining, prediction, high-throughput screens or automatic expansion of pathway diagrams; not curated as such by hand
Identifier: M0RDI5

Text-mined or predicted regulation:
1. Transcription factors without a cited paper, each regulates transcription of Mcu: A0A8I5ZMQ8, A6IHU9, Egr1, Ets1, Fos, Foxa1, Gata3, Hnf4a, Mitf, Prdm14, Tal1, Tfap2c [PAZAR, DoRothEA confidence D]; Hmbox1, Mafg, Terf2 [ReMap, DoRothEA confidence D]; Taf1 [ENCODE-proximal]